A/V-type ATP synthase in Candidatus Nitrososphaera gargensis Ga9.2

Genome GCF_000303155.1 (Nitrososphaerota); 7 of 8 orthologous groups present.

- NtpA, Archaeal/vacuolar-type H+-ATPase catalytic subunit A/Vma1 (COG1155; EC 7.1.2.2): NGAR_RS14975 (WP_015020639.1, 603 aa)
  ATP + H2O + 4 H(+)(in) = ADP + phosphate + 5 H(+)(out)
- NtpB, Archaeal/vacuolar-type H+-ATPase subunit B/Vma2 (COG1156; EC 7.1.2.2): NGAR_RS14980 (WP_015020640.1, 464 aa)
  ATP + H2O + 4 H(+)(in) = ADP + phosphate + 5 H(+)(out)
- NtpI, Archaeal/vacuolar-type H+-ATPase subunit I/STV1 (COG1269; EC 7.1.2.2): NGAR_RS14995 (WP_015020643.1, 708 aa)
  ATP + H2O + 4 H(+)(in) = ADP + phosphate + 5 H(+)(out)
- NtpE, Archaeal/vacuolar-type H+-ATPase subunit E/Vma4 (COG1390; EC 7.1.2.2): NGAR_RS14970 (WP_015020638.1, 207 aa)
  ATP + H2O + 4 H(+)(in) = ADP + phosphate + 5 H(+)(out)
- NtpD, Archaeal/vacuolar-type H+-ATPase subunit D/Vma8 (COG1394; EC 7.1.2.2): NGAR_RS14985 (WP_015020641.1, 222 aa)
  ATP + H2O + 4 H(+)(in) = ADP + phosphate + 5 H(+)(out)
- NtpF, Archaeal/vacuolar-type H+-ATPase subunit F/Vma7 (COG1436; EC 7.1.2.2): NGAR_RS07680 (WP_015019117.1, 98 aa)
  ATP + H2O + 4 H(+)(in) = ADP + phosphate + 5 H(+)(out)
- NtpC, Archaeal/vacuolar-type H+-ATPase subunit C/Vma6 (COG1527; EC 7.1.2.2): NGAR_RS15000 (WP_148681570.1, 351 aa)
  ATP + H2O + 4 H(+)(in) = ADP + phosphate + 5 H(+)(out)
Not found in this genome: NtpH (COG2811)
